Organism: Allostigmatella erecta. Proteins placed by automatic annotation (unreviewed entries).

Sub-pathway: pyridoxine 5'-phosphate from D-erythrose 4-phosphate
Step 3 of 5: phosphoserine transaminase (EC 2.6.1.52). Genes: serC (SAMN05443639_103435, A0A1I0FIP8)
  4-(phosphooxy)-L-threonine + 2-oxoglutarate = (R)-3-hydroxy-2-oxo-4-phosphooxybutanoate + L-glutamate [RHEA:16573]
  O-phospho-L-serine + 2-oxoglutarate = 3-phosphooxypyruvate + L-glutamate [RHEA:14329]
Step 5 of 5: pyridoxine 5'-phosphate synthase (EC 2.6.99.2). Genes: pdxJ (SAMN05443639_10166, A0A1H9YUU7)
  3-amino-2-oxopropyl phosphate + 1-deoxy-D-xylulose 5-phosphate = pyridoxine 5'-phosphate + phosphate + 2 H2O + H(+) [RHEA:15265]

Pathway: pyridoxine 5'-phosphate biosynthesis (cofactor biosynthesis) in Allostigmatella erecta.
